Glutathione metabolism - Dermatophagoides pteronyssinus (European house dust mite)
KEGG pathway dpte00480
Organism: Dermatophagoides pteronyssinus (European house dust mite) (Eukaryotes > Animals > other Arthropods > Chelicerates)
The steps and any description are KEGG's general ones. This genome's genes are matched to them by orthology.
Class: Metabolism > Metabolism of other amino acids

Glutathione biosynthesis, glutamate => glutathione (module M00118, complete in this genome):
Step 1: L-Glutamate => gamma-L-Glutamyl-L-cysteine. ATP + L-Glutamate + L-Cysteine <=> ADP + Orthophosphate + gamma-L-Glutamyl-L-cysteine (R00894, EC 6.3.2.2). Catalysed by glutamate---cysteine ligase catalytic subunit: Gclc (113798830); glutamate---cysteine ligase regulatory subunit: Gclm (113792496).
Step 2: gamma-L-Glutamyl-L-cysteine => Glutathione. ATP + gamma-L-Glutamyl-L-cysteine + Glycine <=> ADP + Orthophosphate + Glutathione (R00497, EC 6.3.2.3). Catalysed by glutathione synthase: 113789829.

Further reactions:
5-Oxoproline => L-Glutamate. ATP + 5-Oxoproline + 2 H2O <=> ADP + Orthophosphate + L-Glutamate (R00251, EC 3.5.2.9). Catalysed by 5-oxoprolinase (ATP-hydrolysing): 113790372.
Glutathione => Glutathione disulfide. Hydrogen peroxide + 2 Glutathione <=> Glutathione disulfide + 2 H2O (R00274, EC 1.11.1.9). Catalysed by glutathione peroxidase: 113793834.
Glutathione => Cys-Gly + L-Glutamate. Glutathione + H2O <=> Cys-Gly + L-Glutamate (R00494, EC 3.4.19.13). Catalysed by gamma-glutamyltranspeptidase / glutathione hydrolase / leukotriene-C4 hydrolase: 113789439, 113795616.
Cys-Gly => Glycine + L-Cysteine. Cys-Gly + H2O <=> L-Cysteine + Glycine (R00899, EC 3.4.11.1, 3.4.11.2). Catalysed by leucyl aminopeptidase: Dip-B (113789178); aminopeptidase N: 113796142; cytosol aminopeptidase: 113796335.
Glutathione + L-Amino acid => (5-L-Glutamyl)-L-amino acid + Cys-Gly. Glutathione + L-Amino acid <=> Cys-Gly + (5-L-Glutamyl)-L-amino acid (R01262, EC 2.3.2.2). Catalysed by gamma-glutamyltranspeptidase / glutathione hydrolase / leukotriene-C4 hydrolase: 113789439, 113795616.
Glutathione => Glutathione disulfide. Lipid hydroperoxide + 2 Glutathione <=> Lipid + Glutathione disulfide + 2 H2O (R03167, EC 1.11.1.12). Catalysed by phospholipid-hydroperoxide glutathione peroxidase: 113797481.
RX + Glutathione => R-S-Glutathione. RX + Glutathione <=> Halide + R-S-Glutathione (R03522, EC 2.5.1.18). Catalysed by glutathione S-transferase: 113791093, 113791406, 113793419, 113793420, 113795129, 113797664, 113798324, 113798691, 113798822, 113798824; glutathione S-transferase kappa 1: 113790261, 113790271, 113791148, 113791149.
R-S-Glutathione => R-S-Cysteinylglycine + L-Glutamate. R-S-Glutathione + H2O <=> R-S-Cysteinylglycine + L-Glutamate (R03916, EC 2.3.2.2). Catalysed by gamma-glutamyltranspeptidase / glutathione hydrolase / leukotriene-C4 hydrolase: 113789439, 113795616.
R-S-Cysteinylglycine => S-Substituted L-cysteine + Glycine. R-S-Cysteinylglycine + H2O <=> S-Substituted L-cysteine + Glycine (R04951, EC 3.4.11.1, 3.4.11.2). Catalysed by leucyl aminopeptidase: Dip-B; aminopeptidase N: 113796142; cytosol aminopeptidase: 113796335.
Glutathione <=> Cys-Gly + 5-Oxoproline (R11861, EC 4.3.2.7). Catalysed by glutathione-specific gamma-glutamylcyclotransferase: 113792233.
Spermidine => Spermine. S-Adenosylmethioninamine + Spermidine <=> 5'-Methylthioadenosine + Spermine (R02869, EC 2.5.1.22). Catalysed by spermine synthase: Sms (113796146).
Tryparedoxin => Tryparedoxin disulfide. 2'-Deoxyribonucleoside diphosphate + Tryparedoxin disulfide + H2O <=> Ribonucleoside diphosphate + Tryparedoxin (R08363, EC 1.17.4.1). Catalysed by ribonucleoside-diphosphate reductase subunit M1: 113792415, 113796683, 113798110; ribonucleoside-diphosphate reductase subunit M2: RnrS (113798910).
Trypanothione => Trypanothione disulfide. 2'-Deoxyribonucleoside diphosphate + Trypanothione disulfide + H2O <=> Ribonucleoside diphosphate + Trypanothione (R08364, EC 1.17.4.1). Catalysed by ribonucleoside-diphosphate reductase subunit M1: 113792415, 113796683, 113798110; ribonucleoside-diphosphate reductase subunit M2: RnrS.
NADP+ => NADPH. Isocitrate + NADP+ <=> 2-Oxoglutarate + CO2 + NADPH + H+ (R00267, EC 1.1.1.42). Catalysed by isocitrate dehydrogenase: 113789067, 113793074.
NADP+ => NADPH. 6-Phospho-D-gluconate + NADP+ <=> D-Ribulose 5-phosphate + CO2 + NADPH + H+ (R01528, EC 1.1.1.44). Catalysed by 6-phosphogluconate dehydrogenase: 113788659, Pgd (113794111), 113794481.
NADP+ => NADPH. beta-D-Glucose 6-phosphate + NADP+ <=> D-Glucono-1,5-lactone 6-phosphate + NADPH + H+ (R02736, EC 1.1.1.363, 1.1.1.49). Catalysed by glucose-6-phosphate 1-dehydrogenase: 113797088, 113799752.
L-Ornithine => Putrescine. L-Ornithine <=> Putrescine + CO2 (R00670, EC 4.1.1.17). Catalysed by ornithine decarboxylase: 113794304.
Putrescine => Spermidine. S-Adenosylmethioninamine + Putrescine <=> 5'-Methylthioadenosine + Spermidine (R01920, EC 2.5.1.16). Catalysed by spermidine synthase: 113790930, SpdS (113798105).
Cadaverine => Aminopropylcadaverine. S-Adenosylmethioninamine + Cadaverine <=> 5'-Methylthioadenosine + Aminopropylcadaverine (R08359, EC 2.5.1.16). Catalysed by spermidine synthase: 113790930, SpdS.

Compounds on the reference map, across all species:
NADPH; NADP+; Acetyl-CoA; L-Glutamate; Glycine; Glutathione; Ascorbate; L-Ornithine; L-Cysteine; Glutathione disulfide; Putrescine; L-Amino acid; Spermidine; gamma-L-Glutamyl-L-cysteine; Spermine; RX; Cys-Gly; Cadaverine; 5-Oxoproline; Trypanothione; R-S-Glutathione; Trypanothione disulfide; Bis-gamma-glutamylcystine; (5-L-Glutamyl)-L-amino acid; Dehydroascorbate; S-Substituted L-cysteine; S-Substituted N-acetyl-L-cysteine; R-S-Cysteinylglycine; Glutathionylspermidine; Glutathionylspermine; Bis(glutathionyl)spermine; Bis(glutathionyl)spermine disulfide; Aminopropylcadaverine; Glutathionylaminopropylcadaverine; Homotrypanothione; Homotrypanothione disulfide; Tryparedoxin; Tryparedoxin disulfide

Modules complete in this genome:
Glutathione biosynthesis, glutamate => glutathione (M00118)

Related pathways:
Arginine biosynthesis; Alanine, aspartate and glutamate metabolism; Cysteine and methionine metabolism; Taurine and hypotaurine metabolism
